Inorganic Ion Transport and Metabolism in Novosphingobium capsulatum NBRC 12533
Subsystem of EMBL GEMs Novosphingobium capsulatum NBRC 12533, a genome-scale metabolic model of Novosphingobium capsulatum NBRC 12533. It holds 40 reactions and 29 genes.
The model file names no subsystems; reactions are grouped by the subsystem or pathway that their identifiers have in BiGG, VMH, KEGG or MetaCyc, so a group may be only a fragment of its pathway.

1. Calcium (Ca+2) transport out via proton antiport (periplasm) (CA2t3pp)
   Calcium [cytosol] + H+ [periplasm] -> H+ [cytosol] + Calcium [periplasm]

2. Chloride transport out via proton antiport (2:1) (periplasm) (CLt3_2pp)
   H+ [cytosol] + 2 Chloride [periplasm] -> 2 Chloride [cytosol] + H+ [periplasm]
   Genes: WP_062783498.1 or WP_084390945.1

3. Cobalt (Co+2) ABC transporter (periplasm) (COBALT2abcpp)
   ATP [cytosol] + Co2+ [cytosol] + H2O [cytosol] -> ADP [cytosol] + H+ [cytosol] + Phosphate [cytosol] + Co2+ [periplasm]
   Genes: WP_004212886.1

4. Cobalt (Co+2) transport out via proton antiport (periplasm) (COBALT2t3pp)
   Co2+ [cytosol] + H+ [periplasm] -> H+ [cytosol] + Co2+ [periplasm]
   Genes: WP_004212870.1 or WP_062783442.1 or WP_062786881.1

5. Cuprous Oxidase (Cu+1) (CU1Opp), EC 1.16.3
   4 Cu+ + 4 H+ + O2 -> 4 Cu2+ + 2 H2O  (periplasm)
   Genes: WP_021243450.1 or WP_062787971.1

6. Copper (Cu+2) ABC transporter (periplasm) (CU2abcpp), EC 3.6.3.4
   ATP [cytosol] + Cu2+ [cytosol] + H2O [cytosol] -> ADP [cytosol] + H+ [cytosol] + Phosphate [cytosol] + Cu2+ [periplasm]
   Genes: WP_004212886.1 or WP_062788694.1

7. FMNH2-dependent monooxygenase (FDMO), EC 1.14.14.5
   Reduced FMN + Isethionic acid + O2 -> FMN + Glycolaldehyde + H+ + H2O + Sulfite  (cytosol)
   Genes: WP_084390868.1

8. FMNH2-dependent monooxygenase (methanesulfonate) (FDMO2), EC 1.14.14.5
   Reduced FMN + Methanesulfonate + O2 -> Formaldehyde + FMN + H+ + H2O + Sulfite  (cytosol)
   Genes: WP_084390868.1

9. FMNH2-dependent monooxygenase (ethanesulfonate) (FDMO3)
   Ethanesulfonate + Reduced FMN + O2 -> Acetaldehyde + FMN + H+ + H2O + Sulfite  (cytosol)
   Genes: WP_084390868.1

10. FMNH2-dependent monooxygenase (butanesulfonate) (FDMO4), EC 1.14.14.5
   Butanesulfonate + Reduced FMN + O2 -> Butanal + FMN + H+ + H2O + Sulfite  (cytosol)
   Genes: WP_084390868.1

11. FMNH2-dependent monooxygenase (sulfoacetate) (FDMO6)
   Reduced FMN + O2 + Sulfoacetate -> FMN + Glyoxylate + H+ + H2O + Sulfite  (cytosol)
   Genes: WP_084390868.1

12. Fe-enterobactin transport via ABC system (periplasm) (FEENTERabcpp), EC 3.6.3.34
   ATP [cytosol] + H2O [cytosol] + Fe-enterobactin [periplasm] -> ADP [cytosol] + Fe-enterobactin [cytosol] + H+ [cytosol] + Phosphate [cytosol]

13. Fe-enterobactin reduction (Fe(III)-unloading) (FEENTERR1)
   Flavin adenine dinucleotide reduced + 2 Fe-enterobactin -> 2 Enterochelin + Flavin adenine dinucleotide oxidized + 2 Fe2+ + 2 H+  (cytosol)

14. Iron (Fe+2) transport out via proton antiport (periplasm) (FE2t3pp)
   Fe2+ [cytosol] + H+ [periplasm] -> H+ [cytosol] + Fe2+ [periplasm]
   Genes: WP_062783442.1

15. Iron (II) transport via ABC system (periplasm) (FE2abcpp)
   ATP [cytosol] + H2O [cytosol] + Fe2+ [periplasm] -> ADP [cytosol] + Fe2+ [cytosol] + H+ [cytosol] + Phosphate [cytosol]
   Genes: WP_062784397.1 or WP_062785610.1 or WP_062785622.1

16. Ferroxidase (FEROpp), EC 1.16.3.1
   4 Fe2+ + 4 H+ + O2 -> 4 Fe3+ + 2 H2O  (periplasm)
   Genes: WP_021243450.1 or WP_062787971.1

17. Enterochelin transport (secretion periplasm) (FEENTERtex)
   Enterochelin [periplasm] + H+ [periplasm] -> H+ [cytosol] + Enterochelin [extracellular space]
   Genes: WP_062783325.1

18. Mercury (Hg+2) ABC transporter (periplasm) (HG2abcpp)
   ATP [cytosol] + H2O [cytosol] + Hg2+ [cytosol] -> ADP [cytosol] + H+ [cytosol] + Phosphate [cytosol] + Hg2+ [periplasm]
   Genes: WP_004212886.1

19. Mercury (Hg+2) transport out via proton antiport (periplasm) (HG2t3pp)
   Hg2+ [cytosol] + H+ [periplasm] -> H+ [cytosol] + Hg2+ [periplasm]
   Genes: WP_062783442.1

20. Magnesium (Mg+2) ABC transporter (ubtake, periplasm) (MG2uabcpp), EC 3.6.3.2
   ATP [cytosol] + H2O [cytosol] + Magnesium [periplasm] -> ADP [cytosol] + H+ [cytosol] + Magnesium [cytosol] + Phosphate [cytosol]
   Genes: WP_028657501.1 or WP_084391098.1

21. Manganese (Mn+2) transport out via proton antiport (periplasm) (MN2t3pp)
   Mn2+ [cytosol] + H+ [periplasm] -> H+ [cytosol] + Mn2+ [periplasm]
   Genes: WP_004212870.1 or WP_062783442.1 or WP_062786881.1

22. Molybdate transport via ABC system (periplasm) (MOBDabcpp), EC 3.6.3.29
   ATP [cytosol] + H2O [cytosol] + Molybdate [periplasm] -> ADP [cytosol] + H+ [cytosol] + Molybdate [cytosol] + Phosphate [cytosol]
   Genes: WP_062785356.1 and WP_062785358.1 and WP_062785630.1

23. Sodium proton antiporter (H:NA is 2) (periplasm) (NAt3_2pp)
   Sodium [cytosol] + 2 H+ [periplasm] -> 2 H+ [cytosol] + Sodium [periplasm]
   Genes: WP_062785129.1

24. Sodium transport out via proton antiport (cytoplasm to periplasm) (NAt3pp)
   Sodium [cytosol] + H+ [periplasm] -> H+ [cytosol] + Sodium [periplasm]
   Genes: WP_062787191.1 or WP_062788741.1

25. Ammonia reversible transport (periplasm) (NH4tpp)
   Ammonium [periplasm] <-> Ammonium [cytosol]
   Genes: WP_054131870.1 or WP_062782104.1 (can also be spontaneous)

26. Nickle (Ni+2) ABC transporter (periplasm) (NI2abcpp), EC 3.6.3.24
   ATP [cytosol] + H2O [cytosol] + Nickel [cytosol] -> ADP [cytosol] + H+ [cytosol] + Phosphate [cytosol] + Nickel [periplasm]
   Genes: WP_004212886.1

27. Nickle (Ni+2) transport out via proton antiport (periplasm) (NI2t3pp)
   Nickel [cytosol] + H+ [periplasm] -> H+ [cytosol] + Nickel [periplasm]
   Genes: WP_004212870.1 or WP_062783442.1 or WP_062786881.1

28. O2 transport via diffusion (periplasm) (O2tpp)
   O2 [periplasm] <-> O2 [cytosol]
   Genes: none (spontaneous)

29. Phosphate reversible transport via symport (periplasm) (PIt2rpp)
   H+ [periplasm] + Phosphate [periplasm] <-> H+ [cytosol] + Phosphate [cytosol]
   Genes: WP_062787327.1

30. Salmochelin S4 Fe III transport via ABC system periplasm (SALCHS4FEabcpp)
   ATP [cytosol] + H2O [cytosol] + Salmochelin-S4-Fe-III [periplasm] -> ADP [cytosol] + H+ [cytosol] + Phosphate [cytosol] + Salmochelin-S4-Fe-III [cytosol]

31. Salmochelin S4 Fe III reduction Fe III unloading (SALCHS4FER1)
   Flavin adenine dinucleotide reduced + 2 Salmochelin-S4-Fe-III -> Flavin adenine dinucleotide oxidized + 2 Fe2+ + 2 H+ + 2 Salmochelin-S4  (cytosol)

32. Salmochelin S4 transport secretion periplasm (SALCHS4tex)
   H+ [periplasm] + Salmochelin-S4 [periplasm] -> H+ [cytosol] + Salmochelin-S4 [extracellular space]

33. Sulfate transport via ABC system (periplasm) (SULabcpp), EC 3.6.3.25
   ATP [cytosol] + H2O [cytosol] + Sulfate [periplasm] -> ADP [cytosol] + H+ [cytosol] + Phosphate [cytosol] + Sulfate [cytosol]
   Genes: WP_062785356.1 and WP_062785358.1 and WP_062785630.1

34. Zinc (Zn+2) ABC transporter, efflux (periplasm) (ZN2abcpp), EC 3.6.3.5
   ATP [cytosol] + H2O [cytosol] + Zinc [cytosol] -> ADP [cytosol] + H+ [cytosol] + Phosphate [cytosol] + Zinc [periplasm]
   Genes: WP_004212886.1

35. Zinc (Zn+2) transport out via proton antiport (periplasm) (ZN2t3pp)
   Zinc [cytosol] + H+ [periplasm] -> H+ [cytosol] + Zinc [periplasm]
   Genes: WP_004212870.1 or WP_062783442.1 or WP_062786881.1

36. Cadmium (Cd+2) ABC transporter (periplasm) (CD2abcpp), EC 3.6.3.46
   ATP [cytosol] + Cadmium [cytosol] + H2O [cytosol] -> ADP [cytosol] + H+ [cytosol] + Phosphate [cytosol] + Cadmium [periplasm]
   Genes: WP_004212886.1

37. Cadmium (+2) transport in via permease (no H+) (CD2tpp)
   Cadmium [periplasm] -> Cadmium [cytosol]

38. Cadmium (Cd+2) transport out via proton antiport (periplasm) (CD2t3pp)
   Cadmium [cytosol] + H+ [periplasm] -> H+ [cytosol] + Cadmium [periplasm]
   Genes: WP_004212870.1 or WP_062783442.1 or WP_062786881.1

39. Potassium transport in via proton symport (periplasm) (Kt2pp)
   H+ [periplasm] + Potassium [periplasm] -> H+ [cytosol] + Potassium [cytosol]
   Genes: WP_062785530.1 or WP_082209359.1

40. Potassium transport out via proton antiport (periplasm) (Kt3pp)
   Potassium [cytosol] + H+ [periplasm] -> H+ [cytosol] + Potassium [periplasm]
   Genes: WP_062781711.1 or WP_062786243.1

Genes: WP_004212886.1, WP_004212870.1, WP_062783442.1, WP_062786881.1, WP_062783498.1, WP_084390945.1, WP_021243450.1, WP_062787971.1, WP_062788694.1, WP_084390868.1, WP_062784397.1, WP_062785610.1, WP_062785622.1, WP_062783325.1, WP_062785530.1, WP_082209359.1, WP_062781711.1, WP_062786243.1, WP_028657501.1, WP_084391098.1, WP_062785356.1, WP_062785358.1, WP_062785630.1, WP_062785129.1, WP_062787191.1, WP_062788741.1, WP_054131870.1, WP_062782104.1, WP_062787327.1